A KEGG organism pathway
Organism: Lentilactobacillus kefiri (Prokaryotes > Bacteria > Bacilli > Lentilactobacillus)
The steps and any description are KEGG's general ones. This genome's genes are matched to them by orthology.

Reaction sequence 1 (genes listed for only part of it)
(1) Malonyl-[acyl-carrier protein] => Malonyl-[acp] methyl ester. Reaction R09543. No gene is listed for this step.
(2) Malonyl-[acp] methyl ester => 3-Ketoglutaryl-[acp] methyl ester. Malonyl-[acp] methyl ester + Malonyl-[acyl-carrier protein] <=> 3-Ketoglutaryl-[acp] methyl ester + CO2 + Acyl-carrier protein (R10115, EC 2.3.1.179). Catalysed by 3-oxoacyl-[acyl-carrier-protein] synthase II: fabF (DNL43_00770).
(3) 3-Ketoglutaryl-[acp] methyl ester => 3-Hydroxyglutaryl-[acp] methyl ester. 3-Ketoglutaryl-[acp] methyl ester + NADPH + H+ <=> 3-Hydroxyglutaryl-[acp] methyl ester + NADP+ (R10116, EC 1.1.1.100). Catalysed by 3-oxoacyl-[acyl-carrier protein] reductase: fabG (DNL43_00775).
(4) 3-Hydroxyglutaryl-[acp] methyl ester => Enoylglutaryl-[acp] methyl ester. 3-Hydroxyglutaryl-[acp] methyl ester <=> Enoylglutaryl-[acp] methyl ester + H2O (R10117, EC 4.2.1.59). Catalysed by 3-hydroxyacyl-[acyl-carrier-protein] dehydratase: DNL43_00760, fabZ (DNL43_00800).
(5) Enoylglutaryl-[acp] methyl ester => Glutaryl-[acp] methyl ester. Enoylglutaryl-[acp] methyl ester + NADPH + H+ <=> Glutaryl-[acp] methyl ester + NADP+ (R10118, EC 1.3.1.10). Catalysed by enoyl-[acyl-carrier protein] reductase I: DNL43_00740.
(6) Glutaryl-[acp] methyl ester => 3-Ketopimeloyl-[acp] methyl ester. Glutaryl-[acp] methyl ester + Malonyl-[acyl-carrier protein] <=> 3-Ketopimeloyl-[acp] methyl ester + CO2 + Acyl-carrier protein (R10119, EC 2.3.1.179). Catalysed by 3-oxoacyl-[acyl-carrier-protein] synthase II: fabF.
(7) 3-Ketopimeloyl-[acp] methyl ester => 3-Hydroxypimeloyl-[acp] methyl ester. 3-Ketopimeloyl-[acp] methyl ester + NADPH + H+ <=> 3-Hydroxypimeloyl-[acp] methyl ester + NADP+ (R10120, EC 1.1.1.100). Catalysed by 3-oxoacyl-[acyl-carrier protein] reductase: fabG.
(8) 3-Hydroxypimeloyl-[acp] methyl ester => Enoylpimeloyl-[acp] methyl ester. 3-Hydroxypimeloyl-[acp] methyl ester <=> Enoylpimeloyl-[acp] methyl ester + H2O (R10121, EC 4.2.1.59). Catalysed by 3-hydroxyacyl-[acyl-carrier-protein] dehydratase: DNL43_00760, fabZ.
(9) Enoylpimeloyl-[acp] methyl ester => Pimeloyl-[acyl-carrier protein] methyl ester. Enoylpimeloyl-[acp] methyl ester + NADPH + H+ <=> Pimeloyl-[acyl-carrier protein] methyl ester + NADP+ (R10122, EC 1.3.1.10). Catalysed by enoyl-[acyl-carrier protein] reductase I: DNL43_00740.
(10) Pimeloyl-[acyl-carrier protein] methyl ester => Pimeloyl-[acyl-carrier protein]. Reaction R09725. No gene is listed for this step.

Further reactions
- Biotin => Biotinyl-5'-AMP. ATP + Biotin <=> Diphosphate + Biotinyl-5'-AMP (R01074, EC 6.3.4.15). Catalysed by BirA family transcriptional regulator, biotin operon repressor / biotin---[acetyl-CoA-carboxylase] ligase: DNL43_00735.
- Biotinyl-5'-AMP => Holo-[carboxylase]. Biotinyl-5'-AMP + Apo-[carboxylase] <=> AMP + Holo-[carboxylase] (R05145, EC 6.3.4.15). Catalysed by BirA family transcriptional regulator, biotin operon repressor / biotin---[acetyl-CoA-carboxylase] ligase: DNL43_00735.

This pathway is Biotin metabolism - Lentilactobacillus kefiri.
KEGG pathway lkf00780
Class: Metabolism > Metabolism of cofactors and vitamins

Biotin (vitamin H or vitamin B7) is the essential cofactor of biotin-dependent carboxylases, such as pyruvate carboxylase and acetyl-CoA carboxylase. Mammals cannot synthesize biotin, while in bacteria, fungi, and plants it is synthesized from pimelate thioester through different pathways. In E. coli and many organisms, pimelate thioester is derived from malonyl-ACP. The pathway starts with the methylation to malonyl-ACP methyl ester, followed by the fatty acid chain elongation cycle to form pimeloyl-ACP methyl ester, which is then demethylated to form pimeloyl-ACP. Pimeloyl-ACP is converted to biotin through the final four steps in the biotin bicyclic ring assembly, which are conserved among biotin-producing organisms. In B. subtilis, biotin is derived from pimeloyl-ACP formed by oxidative cleavage of long-chain acyl-ACPs. Some bacteria synthesize biotin from pimeloyl-CoA derived from pimelate. Biotin is covalently attached to biotin-dependent carboxylase by biotin protein ligase, also known as holocarboxylase synthase in mammals, to form an active holocarboxylase. After degradation of the biotinylated carboxylase into biocytin, it is further degraded by biotinidase to release free biotin, which is recycled in holocarboxylase synthesis. Biotin is catabolized by beta-oxidation of the valeric acid side chain or oxidation of sulfur in the heterocyclic ring.
